L-methionine biosynthesis via de novo pathway in Azonexus fungiphilus

Class: Amino-acid biosynthesis. Proteins placed by automatic annotation (unreviewed entries).

Sub-pathway: L-homoserine from L-aspartate
Step 1 of 3: aspartate kinase (EC 2.7.2.4). Genes: DFR40_3261 (A0A495VPB4)
  L-aspartate + ATP = 4-phospho-L-aspartate + ADP [RHEA:23776]
Step 2 of 3: aspartate-semialdehyde dehydrogenase (EC 1.2.1.11). Genes: asd (DFR40_1383, A0A495WFE3)
  L-aspartate 4-semialdehyde + phosphate + NADP(+) = 4-phospho-L-aspartate + NADPH + H(+) [RHEA:24284]

Sub-pathway: O-succinyl-L-homoserine from L-homoserine
Step 1 of 1: homoserine O-succinyltransferase (EC 2.3.1.46). Genes: metXS (DFR40_1574, A0A495WCT6)
  L-homoserine + succinyl-CoA = O-succinyl-L-homoserine + CoA [RHEA:22008]

Sub-pathway: L-homocysteine from O-succinyl-L-homoserine
Step 1 of 1. Genes: metZ (DFR40_1371, A0A495WFH3)
  O-succinyl-L-homoserine + hydrogen sulfide = L-homocysteine + succinate [RHEA:27826]

Sub-pathway: L-methionine from L-homocysteine (MetH route)
Step 1 of 1: methionine synthase (EC 2.1.1.13). Genes: DFR40_2293 (A0A495VNV1)
  (6S)-5-methyl-5,6,7,8-tetrahydrofolate + L-homocysteine = (6S)-5,6,7,8-tetrahydrofolate + L-methionine [RHEA:11172]

Not placed at a step:
Other members. Genes: DFR40_3339 (A0A495VMN2)
